Ribosome-associated quality control

Organism: Saccharomyces cerevisiae
Source: Reactome R-SCE-9948299; GO: rescue of stalled cytosolic ribosome (GO:0072344)

Inferred computationally, by protein orthology, from the curated human pathway; names of forms and residue numbers follow that pathway's proteins.

Parent pathway: Translation
Sub-pathways:
- Ribosome Quality Control (RQC) complex extracts and degrades nascent peptide
- PELO:HBS1L and ABCE1 dissociate a ribosome on a non-stop mRNA

References, PMID: 39661518, 36804914, 28223409, 28685749, 30293783, 28132843, 28718767, 31189955, 23178123, 32099016, 23667253, 32744497, 34590243, 36736315, 32657267, 23358411, 30609991, 36302773, 31981475, 31836717, 32011234, 37676773, 28298488, 22503425, 38949989, 20835226, 23031510, 32726578, 33406423, 33909987, 21448132, 30244831, 29632312, 25349383, 10811609, 28065601, 26943317, 24581494, 25554787, 36660423, 38366554, 28757607, 36627279, 28715909, 28751611, 36825201, 22358840, 28525741, 31011209, 40169231, 32579943, 23479637, 25132172, 35452614, 25578875, 23685075, 37120596, 30675527, 36801861, 20947765, 32569528

Members (sub-pathways included) (104): DOM34, HBS1, RKR1, RLI1, RPL10, RPL11A, RPL12A, RPL12B, RPL13B, RPL14B, RPL15A, RPL15B, RPL16A, RPL17A, RPL18A, RPL18B, RPL19A, RPL19B, RPL1A, RPL1B, RPL20A, RPL20B, RPL21A, RPL23A, RPL23B, RPL24A, RPL25, RPL26A, RPL26B, RPL27A, RPL28, RPL29, RPL2A, RPL2B, RPL3, RPL30, RPL31B, RPL32, RPL33A, RPL35A, RPL35B, RPL36B, RPL37A, RPL37B, RPL38, RPL39, RPL42A, RPL42B, RPL4A, RPL4B, RPL5, RPL6A, RPL6B, RPL7A, RPL8B, RPL9B, RPP0, RPP1A, RPP2B, RPS0A, RPS10B, RPS11A, RPS11B, RPS12, RPS13, RPS14B, RPS15, RPS16A, RPS16B, RPS17A, RPS17B, RPS18A, RPS18B, RPS19A, RPS19B, RPS1B, RPS2, RPS20, RPS21B, RPS22A, RPS23A, RPS23B, RPS24A, RPS24B, RPS25A, RPS25B, RPS26A, RPS27A, RPS27B, RPS28A, RPS28B, RPS29A, RPS3, RPS4A, RPS4B, RPS5, RPS6A, RPS6B, RPS7A, RPS8A, RPS8B, RPS9B, RQC1, RQC2